Glycerophospholipid metabolism in Meleagris gallopavo

Class: Membrane lipid metabolism. Proteins placed by automatic annotation (unreviewed entries).

Member: glycerone-phosphate O-acyltransferase (EC 2.3.1.42). Genes: GNPAT (G1NHV4)
  dihydroxyacetone phosphate + hexadecanoyl-CoA = 1-hexadecanoylglycerone 3-phosphate + CoA [RHEA:40715]
  dihydroxyacetone phosphate + an acyl-CoA = a 1-acylglycerone 3-phosphate + CoA [RHEA:17657]
